One subsystem of EMBL GEMs Rheinheimera perlucida DSM 18276, a genome-scale metabolic model of Rheinheimera perlucida DSM 18276: 32 reactions and 21 genes.
The model file names no subsystems; reactions are grouped by the subsystem or pathway that their identifiers have in BiGG, VMH, KEGG or MetaCyc, so a group may be only a fragment of its pathway.

1. Acetoacetate transport via proton symport
   Acetoacetate [extracellular space] + H+ [extracellular space] <=> Acetoacetate [cytosol] + H+ [cytosol]
   Genes: WP_026349532.1

2. Acetaldehyde reversible transport
   Acetaldehyde [extracellular space] <=> Acetaldehyde [cytosol]
   Genes: none (spontaneous)

3. L alanine reversible transport via proton symport
   L-Alanine [extracellular space] + H+ [extracellular space] <=> L-Alanine [cytosol] + H+ [cytosol]
   Genes: WP_019674243.1 or WP_019674445.1

4. Alanine-Sodium symporter
   L-Alanine [extracellular space] + Sodium [extracellular space] => L-Alanine [cytosol] + Sodium [cytosol]
   Genes: WP_019674445.1

5. Butyrate transport via proton symport, reversible
   Butyrate (n-C4:0) [extracellular space] + H+ [extracellular space] <=> Butyrate (n-C4:0) [cytosol] + H+ [cytosol]
   Genes: WP_026349532.1

6. Benzoate transport (diffusion)
   Benzoate [extracellular space] <=> Benzoate [cytosol]
   Genes: none (spontaneous)

7. Lysine/Cadaverine antiporter
   1,5-Diaminopentane [cytosol] + H+ [extracellular space] + L-Lysine [extracellular space] => H+ [cytosol] + L-Lysine [cytosol] + 1,5-Diaminopentane [extracellular space]

8. CO2 transporter via diffusion
   CO2 [extracellular space] <=> CO2 [cytosol]
   Genes: none (spontaneous)

9. Deoxyadenosine transport in via proton symport
   Deoxyadenosine [extracellular space] + H+ [extracellular space] => Deoxyadenosine [cytosol] + H+ [cytosol]
   Genes: WP_019676702.1

10. Deoxycytidine transport in via proton symport
   Deoxycytidine [extracellular space] + H+ [extracellular space] => Deoxycytidine [cytosol] + H+ [cytosol]
   Genes: WP_019676702.1

11. D lactate transport via proton symport
   H+ [extracellular space] + D-Lactate [extracellular space] <=> H+ [cytosol] + D-Lactate [cytosol]
   Genes: WP_019676602.1

12. Deoxyuridine transport in via proton symport
   Deoxyuridine [extracellular space] + H+ [extracellular space] => Deoxyuridine [cytosol] + H+ [cytosol]
   Genes: WP_019676702.1

13. D-glucose transport in via proton symport
   D-Glucose [extracellular space] + H+ [extracellular space] => D-Glucose [cytosol] + H+ [cytosol]
   Genes: WP_019676186.1

14. Glycolate transport via proton symport, reversible
   Glycolate [extracellular space] + H+ [extracellular space] <=> Glycolate [cytosol] + H+ [cytosol]
   Genes: WP_019676602.1

15. Glycine reversible transport via proton symport
   Glycine [extracellular space] + H+ [extracellular space] <=> Glycine [cytosol] + H+ [cytosol]
   Genes: WP_019674445.1

16. H2O transport via diffusion
   H2O [extracellular space] <=> H2O [cytosol]
   Genes: none (spontaneous)

17. H2St
   Hydrogen sulfide [extracellular space] <=> Hydrogen sulfide [cytosol]
   Genes: none (spontaneous)

18. Potassium reversible transport  via proton symport
   H+ [extracellular space] + Potassium [extracellular space] => H+ [cytosol] + Potassium [cytosol]
   Genes: WP_019676253.1 or WP_019676774.1

19. Lactose transport via proton symport
   H+ [extracellular space] + Lactose [extracellular space] <=> H+ [cytosol] + Lactose [cytosol]

20. L lactate reversible transport via proton symport
   H+ [extracellular space] + L-Lactate [extracellular space] <=> H+ [cytosol] + L-Lactate [cytosol]
   Genes: WP_019676602.1

21. Melibiose transport in via symport
   H+ [extracellular space] + Melibiose [extracellular space] => H+ [cytosol] + Melibiose [cytosol]

22. Sodium proton antiporter  HNA is 11
   Sodium [cytosol] + H+ [extracellular space] => H+ [cytosol] + Sodium [extracellular space]
   Genes: WP_019675241.1 or WP_019675243.1 or WP_019675245.1 or WP_019675246.1 or WP_019675855.1 or WP_026349127.1 or WP_026349517.1

23. Ammonia reversible transport
   Ammonium [extracellular space] <=> Ammonium [cytosol]
   Genes: WP_019675063.1 (can also be spontaneous)

24. NMN permease
   NMN [extracellular space] => NMN [cytosol]
   Genes: WP_019675809.1

25. O2 transport  diffusion
   O2 [extracellular space] <=> O2 [cytosol]
   Genes: none (spontaneous)

26. Phosphate reversible transport via symport
   H+ [extracellular space] + Phosphate [extracellular space] <=> H+ [cytosol] + Phosphate [cytosol]
   Genes: WP_019674386.1

27. L proline reversible transport via proton symport
   H+ [extracellular space] + L-Proline [extracellular space] <=> H+ [cytosol] + L-Proline [cytosol]
   Genes: WP_019674601.1

28. Na+/Proline-L symporter
   Sodium [extracellular space] + L-Proline [extracellular space] => Sodium [cytosol] + L-Proline [cytosol]
   Genes: WP_019674601.1

29. SO4t4 2
   2 Sodium [extracellular space] + Sulfate [extracellular space] => 2 Sodium [cytosol] + Sulfate [cytosol]
   Genes: WP_019675969.1

30. Spermidine transport out via proton antiport
   Spermidine [cytosol] + H+ [extracellular space] => H+ [cytosol] + Spermidine [extracellular space]
   Genes: WP_019676151.1

31. Urea transport via facilitate diffusion
   Urea [extracellular space] <=> Urea [cytosol]

32. Uridine transport in via proton symport
   H+ [extracellular space] + Uridine [extracellular space] => H+ [cytosol] + Uridine [cytosol]
   Genes: WP_019676702.1

Genes: WP_026349532.1, WP_019674243.1, WP_019674445.1, WP_019676702.1, WP_019676602.1, WP_019676186.1, WP_019676253.1, WP_019676774.1, WP_019675241.1, WP_019675243.1, WP_019675245.1, WP_019675246.1, WP_019675855.1, WP_026349127.1, WP_026349517.1, WP_019675063.1, WP_019675809.1, WP_019674386.1, WP_019674601.1, WP_019675969.1, WP_019676151.1

Subsystem: Transport, extracellular